# Histidine metabolism - Paenisporosarcina cavernae
KEGG pathway paek00340
Organism: Paenisporosarcina cavernae (Prokaryotes > Bacteria > Bacilli > Paenisporosarcina)
Projected from a reference pathway through KEGG orthologs, so not all of it need apply to this organism.
Only part of this genome's gene assignments is listed here.
Class: Metabolism > Amino acid metabolism

[Histidine biosynthesis, PRPP => histidine (module M00026, complete in this genome)]
1. 5-Phospho-alpha-D-ribose 1-diphosphate <=> 1-(5-Phospho-D-ribosyl)-ATP. 1-(5-Phospho-D-ribosyl)-ATP + Diphosphate <=> ATP + 5-Phospho-alpha-D-ribose 1-diphosphate (R01071, EC 2.4.2.17). Catalysed by ATP phosphoribosyltransferase regulatory subunit: D3873_00650.
2. 1-(5-Phospho-D-ribosyl)-ATP => Phosphoribosyl-AMP. 1-(5-Phospho-D-ribosyl)-ATP + H2O <=> Phosphoribosyl-AMP + Diphosphate (R04035, EC 3.6.1.31). Catalysed by phosphoribosyl-AMP cyclohydrolase / phosphoribosyl-ATP pyrophosphohydrolase: D3873_00685.
3. Phosphoribosyl-AMP => 5-(5-Phospho-D-ribosylaminoformimino)-1-(5-phosphoribosyl)-imidazole-4-carboxamide. Phosphoribosyl-AMP + H2O <=> 5-(5-Phospho-D-ribosylaminoformimino)-1-(5-phosphoribosyl)-imidazole-4-carboxamide (R04037, EC 3.5.4.19). Catalysed by phosphoribosyl-AMP cyclohydrolase / phosphoribosyl-ATP pyrophosphohydrolase: D3873_00685.
4. 5-(5-Phospho-D-ribosylaminoformimino)-1-(5-phosphoribosyl)-imidazole-4-carboxamide <=> N-(5'-Phospho-D-1'-ribulosylformimino)-5-amino-1-(5''-phospho-D-ribosyl)-4-imidazolecarboxamide (R04640, EC 5.3.1.16). Catalysed by phosphoribosylformimino-5-aminoimidazole carboxamide ribotide isomerase: hisA (D3873_00675).
5. N-(5'-Phospho-D-1'-ribulosylformimino)-5-amino-1-(5''-phospho-D-ribosyl)-4-imidazolecarboxamide => D-erythro-1-(Imidazol-4-yl)glycerol 3-phosphate. N-(5'-Phospho-D-1'-ribulosylformimino)-5-amino-1-(5''-phospho-D-ribosyl)-4-imidazolecarboxamide + L-Glutamine <=> D-erythro-1-(Imidazol-4-yl)glycerol 3-phosphate + 1-(5'-Phosphoribosyl)-5-amino-4-imidazolecarboxamide + L-Glutamate (R04558, EC 4.3.2.10). Catalysed by imidazole glycerol-phosphate synthase subunit HisF: hisF (D3873_00680); imidazole glycerol-phosphate synthase subunit HisH: hisH (D3873_00670).
6. D-erythro-1-(Imidazol-4-yl)glycerol 3-phosphate => 3-(Imidazol-4-yl)-2-oxopropyl phosphate. D-erythro-1-(Imidazol-4-yl)glycerol 3-phosphate <=> 3-(Imidazol-4-yl)-2-oxopropyl phosphate + H2O (R03457, EC 4.2.1.19). Catalysed by imidazoleglycerol-phosphate dehydratase: hisB (D3873_00665).
7. 3-(Imidazol-4-yl)-2-oxopropyl phosphate <=> L-Histidinol phosphate. Reaction R03243.
8. L-Histidinol phosphate => L-Histidinol. L-Histidinol phosphate + H2O <=> L-Histidinol + Orthophosphate (R03013, EC 3.1.3.15). Catalysed by histidinol-phosphatase (PHP family): hisJ (D3873_00645).
9. L-Histidinol => L-Histidinal. L-Histidinol + NAD+ <=> L-Histidinal + NADH + H+ (R03012, EC 1.1.1.23). Catalysed by histidinol dehydrogenase: hisD (D3873_00660).
10. L-Histidinal => L-Histidine. L-Histidinal + H2O + NAD+ <=> L-Histidine + NADH + H+ (R01163, EC 1.1.1.23). Catalysed by histidinol dehydrogenase: hisD.

[Histidine degradation, histidine => N-formiminoglutamate => glutamate (module M00045, complete in this genome)]
1. L-Histidine => Urocanate. L-Histidine <=> Urocanate + Ammonia (R01168, EC 4.3.1.3). Catalysed by histidine ammonia-lyase: hutH (D3873_09355).
2. Urocanate => 4-Imidazolone-5-propanoate. 4-Imidazolone-5-propanoate <=> Urocanate + H2O (R02914, EC 4.2.1.49). Catalysed by urocanate hydratase: hutU (D3873_12750).
3. 4-Imidazolone-5-propanoate => N-Formimino-L-glutamate. Reaction R02288.
4. N-Formimino-L-glutamate => N-Formyl-L-glutamate. Reaction R02286.
5. N-Formyl-L-glutamate => L-Glutamate. Reaction R00525.
- Alternative to steps 4-5: N-Formimino-L-glutamate => L-Glutamate. N-Formimino-L-glutamate + H2O <=> L-Glutamate + Formamide (R02285, EC 3.5.3.8). Catalysed by formiminoglutamase: D3873_12740.

[Further reactions]
- Imidazole-4-acetaldehyde => Imidazole-4-acetate. Imidazole-4-acetaldehyde + NAD+ + H2O <=> Imidazole-4-acetate + NADH + H+ (R04065, EC 1.2.1.3). Catalysed by aldehyde dehydrogenase (NAD+): D3873_09685.

[Modules complete in this genome]
- Histidine biosynthesis, PRPP => histidine (M00026)
- Histidine degradation, histidine => N-formiminoglutamate => glutamate (M00045)
